A KEGG organism pathway
Organism: Streptomyces bingchenggensis (Prokaryotes > Bacteria > Actinomycetota > Streptomyces)
Genes are placed on KEGG's reference pathway by orthology. The organism may not use every step.

Reaction sequence 1:
Step 1: D-Glyceraldehyde 3-phosphate + Pyruvate <=> 1-Deoxy-D-xylulose 5-phosphate. Pyruvate + D-Glyceraldehyde 3-phosphate <=> 1-Deoxy-D-xylulose 5-phosphate + CO2 (R05636, EC 2.2.1.7). Catalysed by 1-deoxy-D-xylulose-5-phosphate synthase: dxs1 (SBI_02582), SBI_03108.
Step 2: 1-Deoxy-D-xylulose 5-phosphate => 2-C-Methyl-D-erythritol 4-phosphate. 2-C-Methyl-D-erythritol 4-phosphate + NADP+ <=> 1-Deoxy-D-xylulose 5-phosphate + NADPH + H+ (R05688, EC 1.1.1.267). Catalysed by 1-deoxy-D-xylulose-5-phosphate reductoisomerase: dxr (SBI_03413).
Step 3: 2-C-Methyl-D-erythritol 4-phosphate => 4-(Cytidine 5'-diphospho)-2-C-methyl-D-erythritol. 2-C-Methyl-D-erythritol 4-phosphate + CTP <=> 4-(Cytidine 5'-diphospho)-2-C-methyl-D-erythritol + Diphosphate (R05633, EC 2.7.7.60). Catalysed by 2-C-methyl-D-erythritol 4-phosphate cytidylyltransferase: ispD (SBI_04990).
Step 4: 4-(Cytidine 5'-diphospho)-2-C-methyl-D-erythritol => 2-Phospho-4-(cytidine 5'-diphospho)-2-C-methyl-D-erythritol. 4-(Cytidine 5'-diphospho)-2-C-methyl-D-erythritol + ATP <=> 2-Phospho-4-(cytidine 5'-diphospho)-2-C-methyl-D-erythritol + ADP (R05634, EC 2.7.1.148). Catalysed by 4-diphosphocytidyl-2-C-methyl-D-erythritol kinase: cmeK (SBI_04369).
Step 5: 2-Phospho-4-(cytidine 5'-diphospho)-2-C-methyl-D-erythritol => 2-C-Methyl-D-erythritol 2,4-cyclodiphosphate. 2-Phospho-4-(cytidine 5'-diphospho)-2-C-methyl-D-erythritol <=> 2-C-Methyl-D-erythritol 2,4-cyclodiphosphate + CMP (R05637, EC 4.6.1.12). Catalysed by 2-C-methyl-D-erythritol 2,4-cyclodiphosphate synthase: ispF (SBI_04989).
Step 6: 2-C-Methyl-D-erythritol 2,4-cyclodiphosphate => 1-Hydroxy-2-methyl-2-butenyl 4-diphosphate. 2-C-Methyl-D-erythritol 2,4-cyclodiphosphate + 2 Reduced ferredoxin <=> 1-Hydroxy-2-methyl-2-butenyl 4-diphosphate + H2O + 2 Oxidized ferredoxin (R08689, EC 1.17.7.1). Catalysed by (E)-4-hydroxy-3-methylbut-2-enyl-diphosphate synthase: ispG (SBI_02583), ispG (SBI_03411). Alternatively: 1-Hydroxy-2-methyl-2-butenyl 4-diphosphate + H2O + Oxidized flavodoxin <=> 2-C-Methyl-D-erythritol 2,4-cyclodiphosphate + Reduced flavodoxin (R10859, EC 1.17.7.3). Catalysed by (E)-4-hydroxy-3-methylbut-2-enyl-diphosphate synthase: ispG.
Step 7: 1-Hydroxy-2-methyl-2-butenyl 4-diphosphate => Isopentenyl diphosphate. 1-Hydroxy-2-methyl-2-butenyl 4-diphosphate + 2 Reduced ferredoxin + 2 H+ <=> Isopentenyl diphosphate + 2 Oxidized ferredoxin + H2O (R05884, EC 1.17.7.4). Catalysed by 4-hydroxy-3-methylbut-2-en-1-yl diphosphate reductase: ispH (SBI_04158).
Step 8: Isopentenyl diphosphate <=> Dimethylallyl diphosphate (R01123, EC 5.3.3.2). Catalysed by isopentenyl-diphosphate Delta-isomerase: SBI_02623.

Reaction sequence 2:
Step 1: Dimethylallyl diphosphate + Isopentenyl diphosphate => Geranyl diphosphate. Dimethylallyl diphosphate + Isopentenyl diphosphate <=> Diphosphate + Geranyl diphosphate (R01658, EC 2.5.1.1). Catalysed by geranylgeranyl diphosphate synthase, type I: hopB (SBI_02587), SBI_05208, SBI_09678.
Step 2: Geranyl diphosphate + Isopentenyl diphosphate => trans,trans-Farnesyl diphosphate. Geranyl diphosphate + Isopentenyl diphosphate <=> Diphosphate + trans,trans-Farnesyl diphosphate (R02003, EC 2.5.1.10). Catalysed by geranylgeranyl diphosphate synthase, type I: hopB, SBI_05208, SBI_09678.
Step 3: trans,trans-Farnesyl diphosphate + Isopentenyl diphosphate => Geranylgeranyl diphosphate. trans,trans-Farnesyl diphosphate + Isopentenyl diphosphate <=> Diphosphate + Geranylgeranyl diphosphate (R02061, EC 2.5.1.29). Catalysed by geranylgeranyl diphosphate synthase, type I: hopB, SBI_05208, SBI_09678.

Further reactions:
  Acetyl-CoA <=> Acetoacetyl-CoA. 2 Acetyl-CoA <=> CoA + Acetoacetyl-CoA (R00238, EC 2.3.1.16, 2.3.1.9). Catalysed by acetyl-CoA C-acetyltransferase: SBI_01085, SBI_01735, SBI_02643, SBI_03753, SBI_04550, SBI_07561, SBI_09838.
  trans-Anhydromevalonate 5-phosphate => Isopentenyl phosphate. trans-Anhydromevalonate 5-phosphate <=> Isopentenyl phosphate + CO2 (R12895, EC 4.1.1.126). Catalysed by flavin prenyltransferase: ubiD (SBI_06074).
  Geranyl diphosphate + Isopentenyl diphosphate => 2-cis,6-trans-Farnesyl diphosphate. Geranyl diphosphate + Isopentenyl diphosphate <=> 2-cis,6-trans-Farnesyl diphosphate + Diphosphate (R08528, EC 2.5.1.68). Catalysed by short-chain Z-isoprenyl diphosphate synthase: SBI_04188.
  1-Hydroxy-2-methyl-2-butenyl 4-diphosphate => Dimethylallyl diphosphate. Dimethylallyl diphosphate + 2 Oxidized ferredoxin + H2O <=> 1-Hydroxy-2-methyl-2-butenyl 4-diphosphate + 2 Reduced ferredoxin + 2 H+ (R08210, EC 1.17.7.4). Catalysed by 4-hydroxy-3-methylbut-2-en-1-yl diphosphate reductase: ispH.
  trans,trans-Farnesyl diphosphate => di-trans,poly-cis-Undecaprenyl diphosphate. trans,trans-Farnesyl diphosphate + 8 Isopentenyl diphosphate <=> di-trans,poly-cis-Undecaprenyl diphosphate + 8 Diphosphate (R06447, EC 2.5.1.31). Catalysed by undecaprenyl diphosphate synthase: SBI_07231.

Name of this pathway: Terpenoid backbone biosynthesis - Streptomyces bingchenggensis
KEGG pathway sbh00900
Class: Metabolism > Metabolism of terpenoids and polyketides

Terpenoids, also known as isoprenoids, are a large class of natural products consisting of isoprene (C5) units. There are two biosynthetic pathways, the mevalonate pathway and the non-mevalonate pathway or the MEP/DOXP pathway, for the terpenoid building blocks: isopentenyl diphosphate (IPP) and dimethylallyl diphosphate (DMAPP). The action of prenyltransferases then generates higher-order building blocks: geranyl diphosphate (GPP), farsenyl diphosphate (FPP), and geranylgeranyl diphosphate (GGPP), which are the precursors of monoterpenoids (C10), sesquiterpenoids (C15), and diterpenoids (C20), respectively. Condensation of these building blocks gives rise to the precursors of sterols (C30) and carotenoids (C40). The MEP/DOXP pathway is absent in higher animals and fungi, but in green plants the MEP/DOXP and mevalonate pathways co-exist in separate cellular compartments. The MEP/DOXP pathway, operating in the plastids, is responsible for the formation of essential oil monoterpenes and linalyl acetate, some sesquiterpenes, diterpenes, and carotenoids and phytol. The mevalonate pathway, operating in the cytosol, gives rise to triterpenes, sterols, and most sesquiterpenes.

Modules complete in this genome:
  C10-C20 isoprenoid biosynthesis, bacteria (M00364)
  C10-C20 isoprenoid biosynthesis, archaea (M00365)
  C5 isoprenoid biosynthesis, non-mevalonate pathway (M00096)
